A KEGG organism pathway
Organism: Plutella xylostella (diamondback moth) (Eukaryotes > Animals > Insects > Lepidoptera)
The steps and any description are KEGG's general ones. This genome's genes are matched to them by orthology.

## Interactions and regulation (reference wiring, genes placed by orthology)
- Key: -> activation, -| inhibition, => induced expression, =| repressed expression, --- binding, -+- dissociation, ..> indirect effect, -/- lost interaction, ... state change.
- hh --- boi
- hh -> ptc (binding/association)
- boi --- ptc
- Su(fu) --- ci
- cos --- ci; LOC105397916 group (LOC105397916, 105391055 [PKA], LOC105391054, LOC119692231); CKIalpha/gish/dco
- CKIalpha/gish/dco -> ci (phosphorylation)
- LOC105397916 group -> ci (phosphorylation)
- Su(fu) -| ci
- The complex of slmb + Cul1 + SkpA + Roc1a ubiquitinates ci
- ci =| rdx group (rdx, 105380341 [SPOP], 105398641 [SPOP], 105387018 [SPOP], 105392339 [SPOP], 119694718 [SPOP]); ptc; LOC105393919
- The complex of Cul3 + rdx group ubiquitinates ci
- ci => rdx group; ptc; LOC105393919

## Genes
- ptc (105397535): protein patched [K06225]
- cos (105388472): kinesin-like protein costa [K06227]
- LOC105397916 (105397916): cAMP-dependent protein kinase catalytic subunit alpha [K04345; EC 2.7.11.11]
- 105391055: cAMP-dependent protein kinase catalytic subunit 1 [K04345; EC 2.7.11.11]
- LOC105391054 (105391054): cAMP-dependent protein kinase catalytic subunit alpha-like [K04345; EC 2.7.11.11]
- LOC119692231 (119692231): cAMP-dependent protein kinase catalytic subunit alpha [K04345; EC 2.7.11.11]
- CKIalpha (105388216): casein kinase I isoform X1 [K08957; EC 2.7.11.1]
- gish (105390945): casein kinase I isoform X1 [K08958; EC 2.7.11.1]
- dco (105395805): casein kinase I [K08960; EC 2.7.11.1]
- ci (105392244): transcriptional activator GLI3 [K16799]
- Su(fu) (105379978): suppressor of fused homolog [K06229]
- slmb (105393673): F-box/WD repeat-containing protein 11 [K03362]
- Cul1 (105384376): cullin-1 [K03347]
- SkpA (105397971): S-phase kinase-associated protein 1 [K03094]
- Roc1a (105397966): RING-box protein 1A [K03868; EC 2.3.2.32]
- 105380341: uncharacterized protein LOC105380341 isoform X1 [K10523]
- 105398641: speckle-type POZ protein [K10523]
- rdx (105389648): speckle-type POZ protein isoform X1 [K10523]
- 105387018: uncharacterized protein LOC105387018 [K10523]
- 105392339: speckle-type POZ protein-like [K10523]
- 119694718: uncharacterized protein LOC119694718 [K10523]
- LOC105393919 (105393919): segmentation polarity homeobox protein engrailed [K09319]
- hh (105392709): desert hedgehog protein [K06224]
- rasp (105392333): protein-cysteine N-palmitoyltransferase Rasp [K24678; EC 2.3.1.-]
- disp (105387821): protein dispatched [K24680]
- boi (105387050): interference hedgehog [K20245]
- Gprk2 (105394381): G protein-coupled receptor kinase 2 [K08291; EC 2.7.11.16]
- Cul3 (105386146): cullin-3 isoform X1 [K03869]

Name of this pathway: Hedgehog signaling pathway - fly - Plutella xylostella (diamondback moth)
KEGG pathway pxy04341
Class: Environmental Information Processing > Signal transduction
